A KEGG organism pathway
Organism: Postia placenta (Eukaryotes > Fungi > Basidiomycetes > Agaricomycetes)
Genes are placed on KEGG's reference pathway by orthology. The organism may not use every step.
Only part of this genome's gene assignments is listed here.

## Genes
* POSPLDRAFT_92103: predicted protein [K12882]
* POSPLDRAFT_103504: predicted protein [K14297]
* POSPLDRAFT_95286: predicted protein [K14297]
* POSPLDRAFT_104820: predicted protein [K14315]
* POSPLDRAFT_102685: predicted protein [K14327]
* POSPLDRAFT_102449: predicted protein [K14328]
* POSPLDRAFT_96164: predicted protein [K20222]

This pathway is Nucleocytoplasmic transport - Postia placenta.
KEGG pathway ppl03013
Class: Genetic Information Processing > Translation
